Thiamine diphosphate biosynthesis in Rhodococcus wratislaviensis NBRC 100605

Class: Cofactor biosynthesis. Proteins placed by automatic annotation (unreviewed entries).

Sub-pathway: 4-amino-2-methyl-5-diphosphomethylpyrimidine from 5-amino-1-(5-phospho-D-ribosyl)imidazole
Step 2 of 3: hydroxymethylpyrimidine kinase (EC 2.7.1.49); phosphooxymethylpyrimidine kinase (EC 2.7.4.7). Genes: thiD (RW1_072_00060, X0RDV3)
  4-amino-5-hydroxymethyl-2-methylpyrimidine + ATP = 4-amino-2-methyl-5-(phosphooxymethyl)pyrimidine + ADP + H(+) [RHEA:23096]
  4-amino-2-methyl-5-(phosphooxymethyl)pyrimidine + ATP = 4-amino-2-methyl-5-(diphosphooxymethyl)pyrimidine + ADP [RHEA:19893]

Sub-pathway: thiamine phosphate from 4-amino-2-methyl-5-diphosphomethylpyrimidine and 4-methyl-5-(2-phosphoethyl)-thiazole
Step 1 of 1: thiamine phosphate synthase (EC 2.5.1.3). Genes: thiE (RW1_076_00160, X0QCK8)
  4-methyl-5-(2-phosphooxyethyl)-thiazole + 4-amino-2-methyl-5-(diphosphooxymethyl)pyrimidine + H(+) = thiamine phosphate + diphosphate [RHEA:22328]
  2-(2-carboxy-4-methylthiazol-5-yl)ethyl phosphate + 4-amino-2-methyl-5-(diphosphooxymethyl)pyrimidine + 2 H(+) = thiamine phosphate + CO2 + diphosphate [RHEA:47848]
  2-[(2R,5Z)-2-carboxy-4-methylthiazol-5(2H)-ylidene]ethyl phosphate + 4-amino-2-methyl-5-(diphosphooxymethyl)pyrimidine + 2 H(+) = thiamine phosphate + CO2 + diphosphate [RHEA:47844]

Sub-pathway: thiamine diphosphate from thiamine phosphate
Step 1 of 1: thiamine-phosphate kinase (EC 2.7.4.16). Genes: thiL (RW1_097_02150, X0RJQ2)
  thiamine phosphate + ATP = thiamine diphosphate + ADP [RHEA:15913]

Not placed at a step:
Member: glycine oxidase (EC 1.4.3.19). Genes: thiO (RW1_076_00170, X0Q093)
  glycine + O2 + H2O = glyoxylate + H2O2 + NH4(+) [RHEA:11532]
Member: phosphomethylpyrimidine synthase (EC 4.1.99.17). Genes: thiC (RW1_072_00070, X0QEA0)
  5-amino-1-(5-phospho-beta-D-ribosyl)imidazole + S-adenosyl-L-methionine = 4-amino-2-methyl-5-(phosphooxymethyl)pyrimidine + CO + 5'-deoxyadenosine + formate + L-methionine + 3 H(+) [RHEA:24840]
Member: thiazole synthase (EC 2.8.1.10). Genes: thiG (RW1_033_00170, X0Q7F7), thiG (RW1_031_00010, X0R640), thiG (RW1_076_00190, X0RE56)
  [ThiS sulfur-carrier protein]-C-terminal-Gly-aminoethanethioate + 2-iminoacetate + 1-deoxy-D-xylulose 5-phosphate = [ThiS sulfur-carrier protein]-C-terminal Gly-Gly + 2-[(2R,5Z)-2-carboxy-4-methylthiazol-5(2H)-ylidene]ethyl phosphate + 2 H2O + H(+) [RHEA:26297]
